A KEGG organism pathway
Organism: Bactrocera dorsalis (oriental fruit fly) (Eukaryotes > Animals > Insects > Diptera)
Derived from the reference map by orthology, which does not show that the pathway is active here.

Genes:
Iswi (105222322): chromatin-remodeling complex ATPase chain Iswi [K11654; EC 5.6.2.-]
Acf (105231735): bromodomain adjacent to zinc finger domain protein 1A [K11655]
tou (105224658): uncharacterized protein LOC105224658 isoform X1 [K26167]
Chrac-16 (125777395): chromatin accessibility complex 16kD protein [K11656]
Chrac-14 (105232015): DNA polymerase epsilon subunit 3 [K02326; EC 2.7.7.7]
E(bx) (105233234): nucleosome-remodeling factor subunit NURF301 isoform X1 [K11728]
Caf1-55 (105223323): chromatin assembly factor 1 p55 subunit [K10752]
105227796: putative mediator of RNA polymerase II transcription subunit 26 isoform X1 [K23406]
Nurf-38 (105222430): inorganic pyrophosphatase [K11726; EC 3.6.1.1]
Mi-2 (105224268): chromodomain-helicase-DNA-binding protein Mi-2 homolog [K11643; EC 5.6.2.-]
HDAC1 (105227119): histone deacetylase HDAC1 [K06067; EC 3.5.1.98]
MBD-like (105231552): methyl-CpG-binding domain protein 2 [K11590]
MTA1-like (105234157): metastasis-associated protein MTA1 isoform X1 [K11660]
simj (105225589): transcription factor dcp-66 [K23194]
brm (105224166): ATP-dependent helicase brm isoform X1 [K11647; EC 5.6.2.-]
Snr1 (105225986): SWI/SNF-related matrix-associated actin-dependent regulator of chromatin subfamily B member 1 [K11648]
mor (105230944): SWI/SNF complex subunit SMARCC2 isoform X1 [K11649]
Bap60 (105232998): brahma-associated protein of 60 kDa [K11650]
Bap111 (105225553): protein enabled homolog [K11651]
105222768: actin, cytoplasmic A3a [K05692]
Bap55 (105227714): actin-like protein 6B [K11652]
BCL7-like (105224363): B-cell CLL/lymphoma 7 protein family member B [K25605]
osa (105231571): trithorax group protein osa isoform X3 [K11653]
d4 (105229176): zinc finger protein ubi-d4 B [K13196]
Bap170 (105231533): AT-rich interactive domain-containing protein 2 [K11765]
polybromo (105222821): protein polybromo-1 [K11757]
Brd7-9 (105231187): bromodomain-containing protein 7 [K11723]
Ino80 (105228558): chromatin-remodeling ATPase INO80 [K11665; EC 5.6.2.-]
105226214: INO80 complex subunit B [K11666]
105224242: INO80 complex subunit C [K11667]
105225891: uncharacterized protein LOC105225891 [K11669]
Rcd5 (105223928): microspherule protein 1 [K11674]
Uch-L5 (105230044): ubiquitin carboxyl-terminal hydrolase isozyme L5 [K05610; EC 3.4.19.12]
pont (105224601): ruvB-like helicase 1 [K04499; EC 5.6.2.4]
rept (105222528): ruvB-like helicase 2 [K11338; EC 5.6.2.3]
Arp5 (105226878): actin-related protein 5 [K11672]
Arp8 (105234211): actin-related protein 8 [K11673]
dom (105228981): helicase domino isoform X1 [K11661; EC 5.6.2.-]
DMAP1 (105225431): DNA methyltransferase 1-associated protein 1 [K11324]
Gas41 (105225040): YEATS domain-containing protein 4 [K11341]
YL-1 (105233738): vacuolar protein sorting-associated protein 72 homolog [K11664]
His2Av (105222095): histone H2A.v [K11251]
125780042: histone H2A [K11251]
125780043: histone H2A [K11251]
125780050: histone H2A [K11251]
125780051: histone H2A [K11251]
125780058: histone H2A [K11251]
125780065: histone H2A [K11251]
125780072: histone H2A [K11251]
125780080: histone H2A [K11251]
125780081: histone H2A [K11251]
125780082: histone H2A [K11251]
Arp6 (105226160): actin-related protein 6 [K11662]
115065704: zinc finger HIT domain-containing protein 1 [K11663]
Nipped-A (105228165): transcription-associated protein 1 isoform X1 [K08874]
MRG15 (105226588): mortality factor 4-like protein 1 [K11339]
MrgBP (105226291): MRG/MORF4L-binding protein [K11343]
Brd8 (105232553): bromodomain-containing protein 8 [K11321]
Ing3 (105222639): inhibitor of growth protein 3 [K11319]
E(Pc) (105222446): uncharacterized protein LOC105222446 [K11322]
Eaf6 (105224799): chromatin modification-related protein MEAF6 [K11344]
Tip60 (105232136): histone acetyltransferase Tip60 isoform X1 [K11304; EC 2.3.1.48]

The pathway described above: ATP-dependent chromatin remodeling - Bactrocera dorsalis (oriental fruit fly)
KEGG pathway bdr03082
Class: Genetic Information Processing > Chromosome
